Protein homeostasis > protein quality control > smallHsp holdase chaperone activities > class-P protein
Spirodela polyrhiza, MapMan bin assignment (MapMan store resource 545)

Identifier: 19.1.8.11
Parent bin: Protein homeostasis > protein quality control > smallHsp holdase chaperone activities

Genes assigned to this bin (1):
- spipo17g0031300
